Propanoate degradation in Agrococcus carbonis

Class: Organic acid metabolism. Proteins placed by automatic annotation (unreviewed entries).

Member: aconitate hydratase (EC 4.2.1.3). Genes: SAMN04489719_0298 (A0A1H1KZH8)
  citrate = D-threo-isocitrate [RHEA:10336]
Member: methylisocitrate lyase (EC 4.1.3.30). Genes: SAMN04489719_2160 (A0A1H1RM89)
  (2S,3R)-3-hydroxybutane-1,2,3-tricarboxylate = pyruvate + succinate [RHEA:16809]
Member: 3-isopropylmalate dehydratase (EC 4.2.1.33). Genes: leuC (SAMN04489719_0714, A0A1H1LQX9)
  (2R,3S)-3-isopropylmalate = (2S)-2-isopropylmalate [RHEA:32287]
